Gut microbiome atlas model msp_0761: Aminoacyl-tRNA biosynthesis
Organism: unclassified Clostridiales 5 (metagenomic species pangenome msp_0761)
18 reactions.
The model file names no subsystems; reactions are grouped by the subsystem or pathway that their identifiers have in BiGG, VMH, KEGG or MetaCyc, so a group may be only a fragment of its pathway.

1. L-Tyrosine:tRNA(Tyr) ligase (AMP-forming) (rxn06280), EC 6.1.1.1
   ATP + H+ + L-Tyrosine + tRNA(Tyr) → PPi + AMP + L-Tyrosyl-tRNA(Tyr)  (cytosol)

2. L-Alanine:tRNA(Ala) ligase (AMP-forming) (rxn06300), EC 6.1.1.7
   ATP + L-Alanine + H+ + tRNA(Ala) → PPi + AMP + L-Alanyl-tRNA  (cytosol)

3. L-Arginine:tRNA(Arg) ligase (AMP-forming) (rxn06432), EC 6.1.1.19
   ATP + L-Arginine + H+ + tRNA(Arg) → PPi + AMP + L-Arginyl-tRNA  (cytosol)

4. L-Asparagine:tRNA(Asn) ligase (AMP-forming) (rxn06434), EC 6.1.1.22
   ATP + H+ + L-Asparagine + tRNA(Asn) → PPi + AMP + Asn-tRNA(Asn)  (cytosol)

5. L-Cysteine:tRNA(Cys) ligase (AMP-forming) (rxn06435), EC 6.1.1.16
   ATP + H+ + L-Cysteine + tRNA(Cys) → PPi + AMP + L-Cysteinyl-tRNA(Cys)  (cytosol)

6. L-Glutamine:tRNA(Gln) ligase (AMP-forming) (rxn06437), EC 6.1.1.18
   ATP + L-Glutamine + H+ + tRNA(Gln) → PPi + AMP + Gln-tRNA(Gln)  (cytosol)

7. Glycine:tRNA(Gly) ligase (AMP-forming) (rxn06438), EC 6.1.1.14
   ATP + Glycine + H+ + tRNA(Gly) → PPi + AMP + Glycyl-tRNA(Gly)  (cytosol)

8. L-Histidine:tRNA(His) ligase (AMP-forming) (rxn06439), EC 6.1.1.21
   ATP + H+ + L-Histidine + tRNA(His) → PPi + AMP + L-Histidyl-tRNA(His)  (cytosol)

9. L-Isoleucine:tRNA(Ile) ligase (AMP-forming) (rxn06440), EC 6.1.1.5
   ATP + H+ + L-Isoleucine + tRNA(Ile) → PPi + AMP + L-Isoleucyl-tRNA(Ile)  (cytosol)

10. L-Leucine:tRNA(Leu) ligase (AMP-forming) (rxn06441), EC 6.1.1.4
   ATP + H+ + L-Leucine + tRNA(Leu) → PPi + AMP + L-Leucyl-tRNA  (cytosol)

11. L-Methionine:tRNAMet ligase (AMP-forming) (rxn06443), EC 6.1.1.10
   ATP + L-Methionine + H+ + tRNA(Met) → PPi + AMP + L-Methionyl-tRNA  (cytosol)

12. L-Phenylalanine:tRNA(Ala) ligase (AMP-forming) (rxn06444), EC 6.1.1.20
   ATP + L-Phenylalanine + H+ + tRNA(Phe) → PPi + AMP + L-Phenylalanyl-tRNA(Phe)  (cytosol)

13. L-Proline:tRNA(Pro) ligase (AMP-forming) (rxn06445), EC 6.1.1.15
   ATP + H+ + L-Proline + tRNA(Pro) → PPi + AMP + L-Prolyl-tRNA(Pro)  (cytosol)

14. L-Serine:tRNA(Ser) ligase (AMP-forming) (rxn06446), EC 6.1.1.11
   ATP + L-Serine + tRNA(Ser) → PPi + AMP + L-Seryl-tRNA(Ser)  (cytosol)

15. L-Threonine:tRNA(Thr) ligase (AMP-forming) (rxn06447), EC 6.1.1.3
   ATP + L-Threonine + tRNA(Thr) → PPi + AMP + L-Threonyl-tRNA(Thr)  (cytosol)

16. L-Tryptophan -tRNA(Trp) ligase (AMP-forming) (rxn06448), EC 6.1.1.2
   ATP + L-Tryptophan + H+ + tRNA(Trp) → PPi + AMP + L-Tryptophanyl-tRNA(Trp)  (cytosol)

17. L-Valine:tRNAVal ligase (AMP-forming) (rxn06449), EC 6.1.1.9
   ATP + H+ + L-Valine + tRNA(Val) → PPi + AMP + L-Valyl-tRNA(Val)  (cytosol)

18. L-Aspartate:tRNA(Asp) ligase (AMP-forming) (rxn06936), EC 6.1.1.12, 6.1.1.23
   ATP + L-Aspartate + H+ + tRNA(Asp) → PPi + AMP + L-Aspartyl-tRNA(Asp)  (cytosol)